Organism: Anoxybacillus mongoliensis. Proteins placed by automatic annotation (unreviewed entries).

Sub-pathway: L-ornithine and urea from L-arginine
Step 1 of 1: arginase (EC 3.5.3.1). Genes: HNR43_002384 (A0A7W8N8K7)
  L-arginine + H2O = urea + L-ornithine [RHEA:20569]

Pathway: urea cycle (nitrogen metabolism) in Anoxybacillus mongoliensis.
